# Novobiocin biosynthesis - Pseudomonas tritici
KEGG pathway ptrt00401
Organism: Pseudomonas tritici (Prokaryotes > Bacteria > other Gammaproteobacteria > Pseudomonas)
Derived from the reference map by orthology, which does not show that the pathway is active here.
Class: Metabolism > Biosynthesis of other secondary metabolites

## Reactions
* L-Tyrosine <=> 3-(4-Hydroxyphenyl)pyruvate. L-Tyrosine + 2-Oxoglutarate <=> 3-(4-Hydroxyphenyl)pyruvate + L-Glutamate (R00734, EC 2.6.1.1, 2.6.1.57, 2.6.1.9). Catalysed by aspartate aminotransferase: HU722_0019960; aspartate aminotransferase: HU722_0020975; histidinol-phosphate aminotransferase: HU722_0024420, hisC (HU722_0005710), hisC (HU722_0009195); aromatic-amino-acid transaminase: HU722_0019530.
* Prephenate => 3-(4-Hydroxyphenyl)pyruvate. Prephenate + NAD+ <=> 3-(4-Hydroxyphenyl)pyruvate + CO2 + NADH + H+ (R01728, EC 1.3.1.12). Catalysed by cyclohexadieny/prephenate dehydrogenase / 3-phosphoshikimate 1-carboxyvinyltransferase: HU722_0009200.
